Organism: Virgisporangium aliadipatigenens. Proteins placed by automatic annotation (unreviewed entries).

Other members. Genes: pup (Val02_35350, A0A8J3YJN9), psmA (Val02_35370, A0A8J3YK47), pafA (Val02_35830, A0A8J3YLN7), prcB (Val02_35360, A0A8J3YMM2)

Pathway: proteasomal Pup-dependent pathway (protein degradation) in Virgisporangium aliadipatigenens.
